D-galactonate degradation in Pseudoduganella lutea

Class: Carbohydrate acid metabolism. Proteins placed by automatic annotation (unreviewed entries).

Sub-pathway: D-glyceraldehyde 3-phosphate and pyruvate from D-galactonate
Step 1 of 3: galactonate dehydratase (EC 4.2.1.6). Genes: dgoD (EWM63_12645, A0A4P6KZG5)
  D-galactonate = 2-dehydro-3-deoxy-D-galactonate + H2O [RHEA:18649]
